Regulon: LOC_Os05g37060 targets
Species: Oryza sativa Japonica Group
Database: PlantRegMap
Family: MYB
Method: promoter motif matches that lie in conserved elements or pass the FunTFBS conservation filter

Targets with a functional binding site (FunTFBS) (14):
LOC_Os01g72950, LOC_Os01g73540, LOC_Os01g73550, LOC_Os02g13370, LOC_Os03g22370, LOC_Os03g53710, LOC_Os03g55970, LOC_Os04g51920, LOC_Os05g06340, LOC_Os06g41020, LOC_Os07g34030, LOC_Os09g34140, LOC_Os11g39220, LOC_Os12g19690

Targets with a motif in a conserved element (55):
LOC_Os08g22960, LOC_Os05g33280, LOC_Os02g55120, LOC_Os08g36910, LOC_Os05g45030, LOC_Os11g34720, LOC_Os03g37830, LOC_Os09g10650, LOC_Os03g33190, LOC_Os08g29370, LOC_Os04g33830, LOC_Os02g41840, LOC_Os02g51020, LOC_Os09g01360, LOC_Os06g15330, LOC_Os09g22020, LOC_Os07g37240, LOC_Os01g06230, LOC_Os12g38650, LOC_Os09g22030, LOC_Os05g28090, LOC_Os01g07970, LOC_Os04g43660, LOC_Os09g30410, LOC_Os01g60060,
LOC_Os07g36080, LOC_Os06g28340, LOC_Os01g39740, LOC_Os11g31980, LOC_Os06g22700, LOC_Os11g07922, LOC_Os07g16680, LOC_Os04g44340, LOC_Os02g44630, LOC_Os01g63410, LOC_Os02g45930, LOC_Os01g31690, LOC_Os03g55230, LOC_Os02g20700, LOC_Os07g18990, LOC_Os04g52725, LOC_Os01g13000, LOC_Os12g03840, LOC_Os04g11200, LOC_Os09g39220, LOC_Os03g09060, LOC_Os03g43470, LOC_Os08g21740, LOC_Os08g40530, LOC_Os11g25290,
LOC_Os01g34060, LOC_Os07g25430, LOC_Os12g38640, LOC_Os06g51490, LOC_Os10g41360
